EMBL GEMs Mycobacterium sinense 852014 51077 SCH5608930 a: Vitamins and Cofactor Biosynthesis
Organism: Mycobacterium sinense 852014 51077 SCH5608930 a
6 reactions and 4 genes.
The model file names no subsystems; reactions are grouped by the subsystem or pathway that their identifiers have in BiGG, VMH, KEGG or MetaCyc, so a group may be only a fragment of its pathway.

reaction | equation | compartment | EC | gene rule | PMID
Acyl Carrier Protein Synthase | Coenzyme A + H2O → 2 H+ + Pantetheine 4'-phosphate + Adenosine 3',5'-bisphosphate | cytosol | 3.6.1.- | WP_064856020.1 | -
Hydroxymethylpyrimidine kinase (CTP) | 4-Amino-5-hydroxymethyl-2-methylpyrimidine + CTP → 4-Amino-2-methyl-5-phosphomethylpyrimidine + CDP + H+ | cytosol | - | WP_064855001.1 | -
Hydroxymethylpyrimidine kinase (UTP) | 4-Amino-5-hydroxymethyl-2-methylpyrimidine + UTP → 4-Amino-2-methyl-5-phosphomethylpyrimidine + H+ + UDP | cytosol | - | WP_064855001.1 | -
Hydroxymethylpyrimidine kinase (GTP) | 4-Amino-5-hydroxymethyl-2-methylpyrimidine + GTP → 4-Amino-2-methyl-5-phosphomethylpyrimidine + GDP + H+ | cytosol | - | WP_064855001.1 | -
2C-methyl-D-erythritol 2,4 cyclodiphosphate dehydratase | 2-C-methyl-D-erythritol 2,4-cyclodiphosphate + H+ + Ferredoxin (reduced form 4:2) → 1-hydroxy-2-methyl-2-(E)-butenyl 4-diphosphate + H2O + Ferredoxin (oxidized form 4:2) | cytosol | - | WP_064853338.1 | -
Phosphopantothenate-cysteine ligase | D-4'-Phosphopantothenate + CTP + L-Cysteine → N-((R)-4-Phosphopantothenoyl)-L-cysteine + CDP + H+ + Phosphate | cytosol | 6.3.2.5 | WP_064853917.1 | -